Organism: Thalassovita taeanensis. Proteins placed by automatic annotation (unreviewed entries).

Member: glucose-6-phosphate isomerase (EC 5.3.1.9). Genes: pgi (SAMN04488092_101197, A0A1H8YY12)
  alpha-D-glucose 6-phosphate = beta-D-fructose 6-phosphate [RHEA:11816]
Member: triose-phosphate isomerase (EC 5.3.1.1). Genes: tpiA (SAMN04488092_12040, A0A1H9KT20)
  D-glyceraldehyde 3-phosphate = dihydroxyacetone phosphate [RHEA:18585]
Member: phosphoenolpyruvate carboxykinase (ATP) (EC 4.1.1.49). Genes: pckA (SAMN04488092_102315, A0A1H9AYV5)
  oxaloacetate + ATP = phosphoenolpyruvate + ADP + CO2 [RHEA:18617]
Member: pyruvate carboxylase (EC 6.4.1.1). Genes: SAMN04488092_105222 (A0A1H9EYI3)
  hydrogencarbonate + pyruvate + ATP = oxaloacetate + ADP + phosphate + H(+) [RHEA:20844]

Pathway: gluconeogenesis (carbohydrate biosynthesis) in Thalassovita taeanensis.
